DTDP-L-rhamnose biosynthesis in Vibrio alginolyticus NBRC 15630 = ATCC 17749

Class: Carbohydrate biosynthesis. Proteins placed by automatic annotation (unreviewed entries).

Member: dTDP-4-dehydrorhamnose reductase (EC 1.1.1.133). Genes: N646_2099 (A0A2I3CCI6)
  dTDP-beta-L-rhamnose + NADP(+) = dTDP-4-dehydro-beta-L-rhamnose + NADPH + H(+) [RHEA:21796]
